L-isoleucine biosynthesis in Permianibacter aggregans

Class: Amino-acid biosynthesis. Proteins placed by automatic annotation (unreviewed entries).

Sub-pathway: 2-oxobutanoate from pyruvate
Step 1 of 3: (R)-citramalate synthase (EC 2.3.3.21). Genes: EV696_11552 (A0A4R6UGW8)
  pyruvate + acetyl-CoA + H2O = (3R)-citramalate + CoA + H(+) [RHEA:19045]

Sub-pathway: L-isoleucine from 2-oxobutanoate
Step 1 of 4: acetolactate synthase (EC 2.2.1.6). Genes: EV696_11554 (A0A4R6UGU6)
  2 pyruvate + H(+) = (2S)-2-acetolactate + CO2 [RHEA:25249]
Step 2 of 4: ketol-acid reductoisomerase (NADP(+)) (EC 1.1.1.86); ketol-acid reductoisomerase [NAD(P)(+)] (EC 1.1.1.383). Genes: ilvC (EV696_11555, A0A4R6UGV6)
  (2R)-2,3-dihydroxy-3-methylbutanoate + NADP(+) = (2S)-2-acetolactate + NADPH + H(+) [RHEA:22068]
  (2R,3R)-2,3-dihydroxy-3-methylpentanoate + NADP(+) = (S)-2-ethyl-2-hydroxy-3-oxobutanoate + NADPH + H(+) [RHEA:13493]
Step 3 of 4: dihydroxy-acid dehydratase (EC 4.2.1.9). Genes: ilvD (EV696_11550, A0A4R6UIY9)
  (2R)-2,3-dihydroxy-3-methylbutanoate = 3-methyl-2-oxobutanoate + H2O [RHEA:24809]
  (2R,3R)-2,3-dihydroxy-3-methylpentanoate = (S)-3-methyl-2-oxopentanoate + H2O [RHEA:27694]
Step 4 of 4: branched-chain-amino-acid transaminase (EC 2.6.1.42). Genes: ilvE (EV696_11551, A0A4V3D707)
  L-leucine + 2-oxoglutarate = 4-methyl-2-oxopentanoate + L-glutamate [RHEA:18321]
  L-isoleucine + 2-oxoglutarate = (S)-3-methyl-2-oxopentanoate + L-glutamate [RHEA:24801]
  L-valine + 2-oxoglutarate = 3-methyl-2-oxobutanoate + L-glutamate [RHEA:24813]
